EVI5L: predicted functional interactions
Reactome functional interaction network. Organism: Homo sapiens.

- EVI5L has a predicted functional interaction (classifier score) with EVI5 (0.96), TBC1D2 (0.88), TBC1D30 (0.93).